Secondary metabolism > betaines
Zostera marina, MapMan bin assignment (PLAZA 5.0)

Identifier: 9.3
Parent bin: Secondary metabolism
Child terms with annotated genes: Secondary metabolism > betaines > glycinebetaine biosynthesis (2)

Secondary metabolism > betaines > glycinebetaine biosynthesis (2):
Zosma01g42820 Zosma03g00480
